Glycerophospholipid metabolism in Gallaecimonas pentaromativorans

Class: Membrane lipid metabolism. Proteins placed by automatic annotation (unreviewed entries).

Member: glycerol-3-phosphate dehydrogenase [NAD(P)(+)] (EC 1.1.1.94); glycerol-3-phosphate dehydrogenase (NAD(+)) (EC 1.1.1.8). Genes: gpsA (EDC28_107178, A0A3N1PIB9)
  sn-glycerol 3-phosphate + NAD(+) = dihydroxyacetone phosphate + NADH + H(+) [RHEA:11092]
  sn-glycerol 3-phosphate + NADP(+) = dihydroxyacetone phosphate + NADPH + H(+) [RHEA:11096]
